16S rRNA modification in Gluconobacter oxydans DSM 3504

Genome GCF_000583855.1 (Alphaproteobacteria); 11 of 16 orthologous groups present.

- RsmA, 16S rRNA A1518 and A1519 N6-dimethyltransferase RsmA/KsgA/DIM1 (COG0030; EC 2.1.1.182): GLS_RS01630 (WP_024717225.1, 272 aa)
  adenosine(1518)/adenosine(1519) in 16S rRNA + 4 S-adenosyl-L-methionine = N(6)-dimethyladenosine(1518)/N(6)-dimethyladenosine(1519) in 16S rRNA + 4 S-adenosyl-L-homocysteine + 4 H(+)
- RsmB, 16S rRNA C967 or C1407 C5-methylase, RsmB/RsmF family (COG0144; EC 2.1.1.176): GLS_RS08670 (WP_041111920.1, 447 aa), GLS_RS12215 (WP_041112427.1, 457 aa)
  cytidine(967) in 16S rRNA + S-adenosyl-L-methionine = 5-methylcytidine(967) in 16S rRNA + S-adenosyl-L-homocysteine + H(+)
- RsmD, 16S rRNA G966 N2-methylase RsmD (COG0742; EC 2.1.1.171): GLS_RS04450 (WP_041111379.1, 199 aa)
  guanosine(966) in 16S rRNA + S-adenosyl-L-methionine = N(2)-methylguanosine(966) in 16S rRNA + S-adenosyl-L-homocysteine + H(+)
- RsmE, 16S rRNA U1498 N3-methylase RsmE (COG1385; EC 2.1.1.193): GLS_RS10570 (WP_041112188.1, 248 aa)
  uridine(1498) in 16S rRNA + S-adenosyl-L-methionine = N(3)-methyluridine(1498) in 16S rRNA + S-adenosyl-L-homocysteine + H(+)
- RsmG, 16S rRNA G527 N7-methylase RsmG (COG0357; EC 2.1.1.170): GLS_RS05725 (WP_041111536.1, 193 aa)
  guanosine(527) in 16S rRNA + S-adenosyl-L-methionine = N(7)-methylguanosine(527) in 16S rRNA + S-adenosyl-L-homocysteine
- RmsH, 16S rRNA C1402 N4-methylase RsmH (COG0275; EC 2.1.1.199): GLS_RS00880 (WP_041110596.1, 323 aa)
  cytidine(1402) in 16S rRNA + S-adenosyl-L-methionine = N(4)-methylcytidine(1402) in 16S rRNA + S-adenosyl-L-homocysteine + H(+)
- RsmI, 16S rRNA C1402 (ribose-2'-O) methylase RsmI (COG0313; EC 2.1.1.198): GLS_RS10590 (WP_226986572.1, 315 aa)
  cytidine(1402) in 16S rRNA + S-adenosyl-L-methionine = 2'-O-methylcytidine(1402) in 16S rRNA + S-adenosyl-L-homocysteine + H(+)
- RimM, 16S rRNA maturation factor RimM (COG0806): GLS_RS01110 (WP_024717129.1, 180 aa)
- RsuA, 16S rRNA U516 or 23S rRNA U2605 pseudouridylate synthase RsuA (COG1187; EC 5.4.99.19): GLS_RS04445 (WP_011252371.1, 264 aa)
  uridine(516) in 16S rRNA = pseudouridine(516) in 16S rRNA
- YbeY, 16S rRNA maturation RNase YbeY (COG0319): GLS_RS10730 (WP_011253520.1, 168 aa)
- RlmE, 16S rRNA U1369 methylase RlmE/FtsJ (COG0293): GLS_RS12195 (WP_011253766.1, 268 aa)
Not found in this genome: RsmC (COG2813), IMP4 (COG2136), Nop10 (COG2260), Tsr3 (COG2042), GAR1 (COG3277)
